Coenzyme A biosynthesis in Vibrio sinensis

Class: Cofactor biosynthesis. Proteins placed by automatic annotation (unreviewed entries).

Sub-pathway: CoA from (R)-pantothenate
Step 1 of 5: pantothenate kinase (EC 2.7.1.33). Genes: coaA (DZ860_23225, A0A3A6QFZ4)
  (R)-pantothenate + ATP = (R)-4'-phosphopantothenate + ADP + H(+) [RHEA:16373]
Step 3 of 5: phosphopantothenoylcysteine decarboxylase (EC 4.1.1.36); phosphopantothenate--cysteine ligase (CTP) (EC 6.3.2.5). Genes: coaBC (DZ860_08325, A0A3A6QTW4)
  N-[(R)-4-phosphopantothenoyl]-L-cysteine + H(+) = (R)-4'-phosphopantetheine + CO2 [RHEA:16793]
  (R)-4'-phosphopantothenate + L-cysteine + CTP = N-[(R)-4-phosphopantothenoyl]-L-cysteine + CMP + diphosphate + H(+) [RHEA:19397]
Step 4 of 5: pantetheine-phosphate adenylyltransferase (EC 2.7.7.3). Genes: coaD (DZ860_08240, A0A3A6QHQ6)
  (R)-4'-phosphopantetheine + ATP + H(+) = 3'-dephospho-CoA + diphosphate [RHEA:19801]
Step 5 of 5: dephospho-CoA kinase (EC 2.7.1.24). Genes: coaE (DZ860_18380, A0A3A6QFF3)
  3'-dephospho-CoA + ATP = ADP + CoA + H(+) [RHEA:18245]
